Organism: Zea mays B73
Source: MaizeGDB_E2P2_B73 E2P2 pathway table (computationally predicted pathway/genome database)

Reactions in order:
1. H+ + L-citrulline + phosphate <=> L-ornithine + carbamoyl phosphate (EC 2.1.3.3)
   enzyme: ornithine carbamoyltransferase, encoded by Zm00001eb001310, Zm00001eb001330, Zm00001eb126200, Zm00001eb188330, Zm00001eb216710, Zm00001eb252020, Zm00001eb255250, Zm00001eb257230, Zm00001eb403320, Zm00001eb419090
2. carbamoyl phosphate + ADP <=> carbamate + ATP (EC 2.7.2)
   no enzyme is linked to this step in the database
3. carbamate + 2 H+ => CO2 + ammonium (EC 4.2.1.104; spontaneous)

Genes (10): Zm00001eb001310, Zm00001eb001330, Zm00001eb126200, Zm00001eb188330, Zm00001eb216710, Zm00001eb252020, Zm00001eb255250, Zm00001eb257230, Zm00001eb403320, Zm00001eb419090

Pathway name: L-citrulline degradation

Identifier: CITRULLINE-DEG-PWY
Pathway class: Other Amino Acid Degradation
Evidence in the reference record: computational

Summary (from the reference record of this pathway):
General background: The citrulline degradation pathway is widely distributed among prokaryotic organisms but occurs also in eukaryotic organisms, often associated with the degradation of arginine into citrulline (e.g. arginine degradation VI (arginase 2 pathway)). About the pathway: The enzymes of this pathway, as well as arginine deiminase, have also been found in Arabidopsis thaliana, and it was shown that Arabidopsis chloroplasts can metabolize arginine and citrulline all the way to CO2. However, since Arabidopsis rarely encounters exogenous citrulline, it is thought that in this organism the pathway may serve as a means for extracting nitrogen from endogenous sources [PMID 8278506]. Organisms that employ this pathway use the enzyme ornithine carbamoyltransferase to convert L-citrulline to L-ornithine and carbamoyl-phosphate. The latter is then broken into ammonia and CO2 in an ATP-forming reaction, catalyzed by the enzyme carbamate kinase. The ornithine carbamoyltransferase (OTC) has been identified from a T-DNA-tagged mutant of Arabidopsis and has been shown to be encoded by a gene that overlaps with another, unrelated gene (AUL1), one of the rare cases of gene convergence observed in Arabidopsis [PMID 10561504]. Ornithine carbamoyltransferase has also been cloned from other plant sources such as Pisum sativum [PMID 8914525] and Canavalia lineata [PMID 10987149] [PMID 11575720].
